# Glyoxylate and dicarboxylate metabolism - Odocoileus virginianus (white-tailed deer)
KEGG pathway ovr00630
Organism: Odocoileus virginianus (white-tailed deer) (Eukaryotes > Animals > Mammals > Artiodactyla)
The steps and any description are KEGG's general ones. This genome's genes are matched to them by orthology.
Class: Metabolism > Carbohydrate metabolism

Propanoyl-CoA metabolism, propanoyl-CoA => succinyl-CoA (module M00741, complete in this genome)
1) Propanoyl-CoA => (S)-Methylmalonyl-CoA. ATP + Propanoyl-CoA + HCO3- <=> ADP + Orthophosphate + (S)-Methylmalonyl-CoA (R01859, EC 6.4.1.3). Catalysed by propionyl-CoA carboxylase alpha subunit: PCCA (110140253); propionyl-CoA carboxylase beta subunit: PCCB (110147835).
2) (S)-Methylmalonyl-CoA => (R)-Methylmalonyl-CoA. (R)-Methylmalonyl-CoA <=> (S)-Methylmalonyl-CoA (R02765, EC 5.1.99.1). Catalysed by methylmalonyl-CoA/ethylmalonyl-CoA epimerase: MCEE (110124723).
3) (R)-Methylmalonyl-CoA <=> Succinyl-CoA (R00833, EC 5.4.99.2). Catalysed by methylmalonyl-CoA mutase: MMUT (110137690).

Photorespiration (module M00532, partly present)
1) D-Ribulose 1,5-bisphosphate => 2-Phosphoglycolate + 3-Phospho-D-glycerate. Reaction R03140. No gene is listed for this step.
2) 2-Phosphoglycolate => Glycolate. 2-Phosphoglycolate + H2O <=> Glycolate + Orthophosphate (R01334, EC 3.1.3.18). Catalysed by phosphoglycolate phosphatase: PGP (110147216).
3) Glycolate + Oxygen <=> Glyoxylate + Hydrogen peroxide (R00475, EC 1.1.3.15). Catalysed by (S)-2-hydroxy-acid oxidase: HAO1 (110127546), HAO2 (110141728).
4) Hydrogen peroxide => Oxygen. 2 Hydrogen peroxide <=> Oxygen + 2 H2O (R00009, EC 1.11.1.6). Catalysed by catalase: CAT (110149683).
5) From the product of step 3: Glyoxylate + L-Glutamate => 2-Oxoglutarate + Glycine. Glycine + 2-Oxoglutarate <=> Glyoxylate + L-Glutamate (R00372, EC 2.6.1.44). Catalysed by alanine-glyoxylate transaminase / (R)-3-amino-2-methylpropionate-pyruvate transaminase: AGXT2 (110136057); alanine-glyoxylate transaminase / serine-glyoxylate transaminase / serine-pyruvate transaminase: AGXT (110150299).
- Alternative to step 5: Glyoxylate => Glycine. L-Alanine + Glyoxylate <=> Pyruvate + Glycine (R00369, EC 2.6.1.44). Catalysed by alanine-glyoxylate transaminase / (R)-3-amino-2-methylpropionate-pyruvate transaminase: AGXT2; alanine-glyoxylate transaminase / serine-glyoxylate transaminase / serine-pyruvate transaminase: AGXT.
6) Glycine => L-Serine. 5,10-Methylenetetrahydrofolate + Glycine + H2O <=> Tetrahydrofolate + L-Serine (R00945, EC 2.1.2.1). Catalysed by glycine hydroxymethyltransferase: SHMT2 (110127945), SHMT1 (110150969).
7) L-Serine + Glyoxylate <=> Hydroxypyruvate + Glycine (R00588, EC 2.6.1.45). Catalysed by alanine-glyoxylate transaminase / serine-glyoxylate transaminase / serine-pyruvate transaminase: AGXT.
8) Hydroxypyruvate => D-Glycerate. D-Glycerate + NAD+ <=> Hydroxypyruvate + NADH + H+ (R01388, EC 1.1.1.81). Catalysed by glyoxylate/hydroxypyruvate reductase: GRHPR (110131848). Alternatively: D-Glycerate + NADP+ <=> Hydroxypyruvate + NADPH + H+ (R01392, EC 1.1.1.79, 1.1.1.81). Catalysed by glyoxylate/hydroxypyruvate reductase: GRHPR.
9) D-Glycerate => 3-Phospho-D-glycerate. Reaction R01514. No gene is listed for this step.
10) From the product of step 7: Glycine => Ammonia. Glycine + Tetrahydrofolate + NAD+ <=> 5,10-Methylenetetrahydrofolate + Ammonia + CO2 + NADH + H+ (R01221, EC 1.4.1.27). Catalysed by glycine cleavage system P protein (glycine dehydrogenase): GLDC (110144609); dihydrolipoyl dehydrogenase: DLD (110130606); glycine cleavage system T protein (aminomethyltransferase): AMT (110152253); glycine cleavage system H protein: GCSH (110143933), 139029725.

Glyoxylate cycle (module M00012, partly present)
1) Acetyl-CoA + Oxaloacetate <=> Citrate. Citrate + CoA <=> Acetyl-CoA + H2O + Oxaloacetate (R00351, EC 2.3.3.1). Catalysed by citrate synthase: CS (110131451).
2) Citrate <=> cis-Aconitate. Citrate <=> cis-Aconitate + H2O (R01325, EC 4.2.1.3). Catalysed by aconitate hydratase: ACO2 (110126985), ACO1 (110128276).
3) cis-Aconitate <=> Isocitrate. Isocitrate <=> cis-Aconitate + H2O (R01900, EC 4.2.1.3). Catalysed by aconitate hydratase: ACO2, ACO1.
4) Isocitrate => Glyoxylate. Reaction R00479. No gene is listed for this step.
5) Acetyl-CoA + Glyoxylate => (S)-Malate. Reaction R00472 or R00473 then R10612. No gene is listed for this step.
6) (S)-Malate <=> Oxaloacetate. (S)-Malate + NAD+ <=> Oxaloacetate + NADH + H+ (R00342, EC 1.1.1.37). Catalysed by malate dehydrogenase: MDH1 (110124462); malate dehydrogenase: MDH2 (110121783).

Further reactions
- Acetyl-CoA => Acetoacetyl-CoA. 2 Acetyl-CoA <=> CoA + Acetoacetyl-CoA (R00238, EC 2.3.1.9). Catalysed by acetyl-CoA C-acetyltransferase: ACAT2 (110126659), ACAT1 (110135966), 139032743.
- (2S)-Ethylmalonyl-CoA <=> (2R)-Ethylmalonyl-CoA (R09979, EC 5.1.99.1). Catalysed by methylmalonyl-CoA/ethylmalonyl-CoA epimerase: MCEE.
- Glycolate <=> Glyoxylate. Glycolate + NADP+ <=> Glyoxylate + NADPH + H+ (R00465, EC 1.1.1.79). Catalysed by glyoxylate/hydroxypyruvate reductase: GRHPR.
- L-Glutamate => L-Glutamine. ATP + L-Glutamate + Ammonia <=> ADP + Orthophosphate + L-Glutamine (R00253, EC 6.3.1.2). Catalysed by glutamine synthetase: GLUL (110147488).
- Hydroxypyruvate <=> 2-Hydroxy-3-oxopropanoate (R01394, EC 5.3.1.22). Catalysed by hydroxypyruvate isomerase: HYI (110151339).
- D-Glycerate => 2-Phospho-D-glycerate. D-Glycerate + ATP <=> 2-Phospho-D-glycerate + ADP (R08572, EC 2.7.1.165). Catalysed by glycerate 2-kinase: GLYCTK (110125304).
- Acetate => Acetyl-CoA. ATP + Acetate + CoA <=> AMP + Diphosphate + Acetyl-CoA (R00235, EC 6.2.1.1). Catalysed by acetyl-CoA synthetase: ACSS1 (110127722), ACSS2 (110137566).
- 4-Hydroxy-2-oxoglutarate <=> Pyruvate + Glyoxylate (R00470, EC 4.1.3.16). Catalysed by 4-hydroxy-2-oxoglutarate aldolase: HOGA1 (110131103).
- N-Formylderivatives => Formate. L-Formylkynurenine + H2O <=> Formate + L-Kynurenine (R01959, EC 3.5.1.9). Catalysed by arylformamidase: AFMID (110134479).

Modules complete in this genome
- Propanoyl-CoA metabolism, propanoyl-CoA => succinyl-CoA (M00741)
- Glycine cleavage system (M00621)
